A KEGG organism pathway
Organism: Serratia nevei (Prokaryotes > Bacteria > Enterobacteria > Serratia)
Projected from a reference pathway through KEGG orthologs, so not all of it need apply to this organism.

[Reactions]
- 2,5-Dichloro-carboxymethylenebut-2-en-4-olide => 2,5-Dichloro-4-oxohex-2-enedioate. 2,5-Dichloro-carboxymethylenebut-2-en-4-olide + H2O <=> 2,5-Dichloro-4-oxohex-2-enedioate (R06835, EC 3.1.1.45). Catalysed by carboxymethylenebutenolidase: OI978_05385.
- cis-2-Chloro-4-carboxymethylenebut-2-en-1,4-olide => 2-Chloromaleylacetate. cis-2-Chloro-4-carboxymethylenebut-2-en-1,4-olide + H2O <=> 2-Chloromaleylacetate (R05511, EC 3.1.1.45). Catalysed by carboxymethylenebutenolidase: OI978_05385.
- trans-4-Carboxymethylenebut-2-en-4-olide => 2-Maleylacetate. trans-4-Carboxymethylenebut-2-en-4-olide + H2O <=> 2-Maleylacetate (R06838, EC 3.1.1.45). Catalysed by carboxymethylenebutenolidase: OI978_05385.
- cis-4-Carboxymethylenebut-2-en-4-olide => 2-Maleylacetate. cis-4-Carboxymethylenebut-2-en-4-olide + H2O <=> 2-Maleylacetate (R03893, EC 3.1.1.45). Catalysed by carboxymethylenebutenolidase: OI978_05385.
- Protoanemonin => cis-Acetylacrylate. Protoanemonin + H2O <=> cis-Acetylacrylate (R05510, EC 3.1.1.45). Catalysed by carboxymethylenebutenolidase: OI978_05385.
- 2,3,5-Trichlorodienelactone => 2,3,5-Trichloromaleylacetate. 2,3,5-Trichlorodienelactone + H2O <=> 2,3,5-Trichloromaleylacetate (R09136, EC 3.1.1.45). Catalysed by carboxymethylenebutenolidase: OI978_05385.

The pathway described above: Chlorocyclohexane and chlorobenzene degradation - Serratia nevei
KEGG pathway snev00361
Class: Metabolism > Xenobiotics biodegradation and metabolism
